Transport reactions in Mus caroli (part 11 of 22)
Subsystem of 10089 (GEMsforTrophicLevels), a genome-scale metabolic model of Mus caroli. It holds 4025 reactions and 599 genes.

- 3 Na+ [extracellular] + 2 Pi [extracellular] -> 3 Na+ [cytosol] + 2 Pi [cytosol]. HMR_4911, encoded by Slc20a1 [MGP_CAROLIEiJ_G0024283] or MGP_CAROLIEiJ_G0030898.
- 2 Na+ [extracellular] + Pi [extracellular] -> 2 Na+ [cytosol] + Pi [cytosol]. HMR_4912, encoded by MGP_CAROLIEiJ_G0023255 or Slc20a1 [MGP_CAROLIEiJ_G0024283] or MGP_CAROLIEiJ_G0030898.
- CO2 [cytosol] <-> CO2 [extracellular]. HMR_4919, no gene assigned. PMID 3888072, 911815.
- 3 Na+ [extracellular] + succinate [extracellular] -> 3 Na+ [cytosol] + succinate [cytosol]. HMR_4938, encoded by Slc13a3 [MGP_CAROLIEiJ_G0024688]. PMID 12739168, 12915942.
- 2 Na+ [extracellular] + succinate [extracellular] -> 2 Na+ [cytosol] + succinate [cytosol]. HMR_4939, encoded by Slc13a2 [MGP_CAROLIEiJ_G0016805].
- UTP [cytosol] <-> UTP [extracellular]. HMR_4947, no gene assigned. PMID 179827, 9305892.
- acetaldehyde [cytosol] <-> acetaldehyde [extracellular]. HMR_4948, no gene assigned.
- urea [cytosol] <-> urea [extracellular]. HMR_4949, encoded by Slc14a1 [MGP_CAROLIEiJ_G0022426] or Slc14a2 [MGP_CAROLIEiJ_G0022427] or MGP_CAROLIEiJ_G0032409. PMID 10505683, 10747366, 11546670, 12571750, 12856182, 8514890, 9124577.
- H2O [cytosol] + urea [cytosol] <-> H2O [extracellular] + urea [extracellular]. HMR_8861, encoded by Slc14a1 [MGP_CAROLIEiJ_G0022426] or Slc14a2 [MGP_CAROLIEiJ_G0022427].
- nicotinamide [cytosol] <-> nicotinamide [extracellular]. HMR_4969, no gene assigned. PMID 17928533.
- thymine [cytosol] <-> thymine [extracellular]. HMR_4980, encoded by Slc29a2 [MGP_CAROLIEiJ_G0022528]. PMID 12838422, 168203, 3728675, 8438778, 12006583, 14747464, 16595656, 17187757, 17279066, 6778226, 7479738, 7419607, 1260500.
- guanine [cytosol] <-> guanine [extracellular]. HMR_4985, encoded by Slc29a2 [MGP_CAROLIEiJ_G0022528]. PMID 12838422, 168203, 3728675, 8438778, 12006583, 14747464, 16595656, 17187757, 17279066, 6778226, 7479738, 7419607, 1260500.
- H2S [cytosol] <-> H2S [extracellular]. HMR_4990, no gene assigned.
- pyridoxine [cytosol] <-> pyridoxine [extracellular]. HMR_4993, no gene assigned. PMID 14977409.
- spermidine [cytosol] <-> spermidine [extracellular]. HMR_4994, encoded by LOC110283911 [MGP_CAROLIEiJ_G0021049]. PMID 1526979.
- glucosamine [extracellular] -> glucosamine [cytosol]. HMR_4996, encoded by Slc2a4 [MGP_CAROLIEiJ_G0016607] or Slc2a2 [MGP_CAROLIEiJ_G0024895] or Slc2a1 [MGP_CAROLIEiJ_G0026388]. PMID 12750891.
- ethanol [cytosol] <-> ethanol [extracellular]. HMR_5000, no gene assigned.
- ribitol [cytosol] <-> ribitol [extracellular]. HMR_5002, no gene assigned. PMID 15234337.
- bilirubin [extracellular] + Na+ [extracellular] -> bilirubin [cytosol] + Na+ [cytosol]. HMR_5005, encoded by Cp [MGP_CAROLIEiJ_G0024876]. PMID 11023036, 1554704, 18021224, 4553030, 8725559.
- NO [cytosol] <-> NO [extracellular]. HMR_5009, no gene assigned.
- pyridoxamine [cytosol] <-> pyridoxamine [extracellular]. HMR_5010, no gene assigned. PMID 14977409.
- methylglyoxal [cytosol] <-> methylglyoxal [extracellular]. HMR_5011, no gene assigned.
- D-3-amino-isobutanoate [cytosol] -> D-3-amino-isobutanoate [extracellular]. HMR_5020, no gene assigned.
- NH4+ [cytosol] <-> NH4+ [extracellular]. HMR_5023, encoded by Rhag [MGP_CAROLIEiJ_G0021616].
- albumin [cytosol] <-> albumin [extracellular]. HMR_5198, no gene assigned. PMID 15843442, 2396980, 3578517, 9160046.
- albumin [extracellular] -> albumin [lysosome]. HMR_5197, no gene assigned. PMID 15843442, 2396980, 3578517, 9160046.
- antichymotrypsin [cytosol] <-> antichymotrypsin [extracellular]. HMR_5200, no gene assigned.
- antichymotrypsin [extracellular] -> antichymotrypsin [lysosome]. HMR_5199, no gene assigned.
- antitrypsin [cytosol] <-> antitrypsin [extracellular]. HMR_5202, no gene assigned. PMID 12023832, 15843442, 2396980, 3578517, 7544533, 9160046.
- antitrypsin [extracellular] -> antitrypsin [lysosome]. HMR_5201, no gene assigned. PMID 12023832, 15843442, 2396980, 3578517, 7544533, 9160046.
- apoA1 [cytosol] <-> apoA1 [extracellular]. HMR_5206, no gene assigned. PMID 15976321, 16680030.
- apoA1 [extracellular] -> apoA1 [lysosome]. HMR_5204, no gene assigned. PMID 12006608.
- fibrinogen [cytosol] <-> fibrinogen [extracellular]. HMR_5213, no gene assigned. PMID 10766195, 11460506, 18676163, 2695254.
- fibrinogen [extracellular] -> fibrinogen [lysosome]. HMR_5212, no gene assigned. PMID 10766195, 11460506, 18676163, 2695254.
- haptoglobin [cytosol] <-> haptoglobin [extracellular]. HMR_5215, no gene assigned.
- haptoglobin [extracellular] -> haptoglobin [lysosome]. HMR_5214, no gene assigned.
- plasminogen [cytosol] <-> plasminogen [extracellular]. HMR_5216, no gene assigned.
- plasminogen [extracellular] -> plasminogen [lysosome]. HMR_5217, no gene assigned.
- prothrombin [cytosol] <-> prothrombin [extracellular]. HMR_5219, no gene assigned.
- prothrombin [extracellular] -> prothrombin [lysosome]. HMR_5218, no gene assigned.
- [apotransferin] [cytosol] <-> [apotransferin] [extracellular]. HMR_5221, no gene assigned.
- [apotransferin] [extracellular] -> [apotransferin] [lysosome]. HMR_5220, no gene assigned.
- LPL [cytosol] <-> LPL [extracellular]. HMR_5231, no gene assigned.
- HDL remnant [extracellular] -> HDL remnant [lysosome]. HMR_5232, no gene assigned.
- HDL [endoplasmic reticulum] -> HDL [extracellular]. HMR_5236, no gene assigned.
- LDL remnant [extracellular] -> LDL remnant [lysosome]. HMR_5237, no gene assigned.
- LDL [endoplasmic reticulum] -> LDL [extracellular]. HMR_5240, no gene assigned.
- chylomicron remnant [extracellular] -> chylomicron remnant [lysosome]. HMR_5246, encoded by Ldlr [MGP_CAROLIEiJ_G0031880].
- ATP [cytosol] + H2O [cytosol] + K+ [extracellular] + Na+ [cytosol] -> ADP [cytosol] + H+ [cytosol] + K+ [cytosol] + Na+ [extracellular] + Pi [cytosol]. HMR_5295 (EC 3.6.3.9), encoded by (Atp1a1 [MGP_CAROLIEiJ_G0025432] and Fxyd2 [MGP_CAROLIEiJ_G0032145] and MGP_CAROLIEiJ_G0033016) or (Atp1a3 [MGP_CAROLIEiJ_G0029354] and Fxyd2 [MGP_CAROLIEiJ_G0032145] and MGP_CAROLIEiJ_G0033016) or (Atp1b1 [MGP_CAROLIEiJ_G0014797] and Atp1a3 [MGP_CAROLIEiJ_G0029354] and Fxyd2 [MGP_CAROLIEiJ_G0032145]) or (Atp1b2 [MGP_CAROLIEiJ_G0016575] and Atp1a3 [MGP_CAROLIEiJ_G0029354] and Fxyd2 [MGP_CAROLIEiJ_G0032145]) or (Atp1a3 [MGP_CAROLIEiJ_G0029354] and Fxyd2 [MGP_CAROLIEiJ_G0032145] and Atp1b3 [MGP_CAROLIEiJ_G0032538]) or (LOC110291780 [MGP_CAROLIEiJ_G0014890] and Fxyd2 [MGP_CAROLIEiJ_G0032145] and MGP_CAROLIEiJ_G0033016) or (Atp1b1 [MGP_CAROLIEiJ_G0014797] and LOC110291780 [MGP_CAROLIEiJ_G0014890] and Fxyd2 [MGP_CAROLIEiJ_G0032145]) or (LOC110291780 [MGP_CAROLIEiJ_G0014890] and Atp1b2 [MGP_CAROLIEiJ_G0016575] and Fxyd2 [MGP_CAROLIEiJ_G0032145]) or (LOC110291780 [MGP_CAROLIEiJ_G0014890] and Fxyd2 [MGP_CAROLIEiJ_G0032145] and Atp1b3 [MGP_CAROLIEiJ_G0032538]) or (Atp1b1 [MGP_CAROLIEiJ_G0014797] and Atp1a1 [MGP_CAROLIEiJ_G0025432] and Fxyd2 [MGP_CAROLIEiJ_G0032145]) or (Atp1b2 [MGP_CAROLIEiJ_G0016575] and Atp1a1 [MGP_CAROLIEiJ_G0025432] and Fxyd2 [MGP_CAROLIEiJ_G0032145]) or (Atp1a1 [MGP_CAROLIEiJ_G0025432] and Fxyd2 [MGP_CAROLIEiJ_G0032145] and Atp1b3 [MGP_CAROLIEiJ_G0032538]) or (LOC110296540 [MGP_CAROLIEiJ_G0014892] and Fxyd2 [MGP_CAROLIEiJ_G0032145] and MGP_CAROLIEiJ_G0033016) or (Atp1b1 [MGP_CAROLIEiJ_G0014797] and LOC110296540 [MGP_CAROLIEiJ_G0014892] and Fxyd2 [MGP_CAROLIEiJ_G0032145]) or (LOC110296540 [MGP_CAROLIEiJ_G0014892] and Atp1b2 [MGP_CAROLIEiJ_G0016575] and Fxyd2 [MGP_CAROLIEiJ_G0032145]) or (LOC110296540 [MGP_CAROLIEiJ_G0014892] and Fxyd2 [MGP_CAROLIEiJ_G0032145] and Atp1b3 [MGP_CAROLIEiJ_G0032538]). PMID 2835623, 6258180.
- methanol [cytosol] <-> methanol [extracellular]. HMR_5296, no gene assigned.
- ATP [cytosol] <-> ATP [extracellular]. HMR_5303, no gene assigned. PMID 10913128, 11147574, 11557556, 12269403, 14613890, 15210701, 15958381, 17124168, 179827, 18697206, 3031070, 3244197, 9305892.
- H+ [extracellular] + Pi [extracellular] -> H+ [cytosol] + Pi [cytosol]. HMR_5413, encoded by Slc20a1 [MGP_CAROLIEiJ_G0024283] or MGP_CAROLIEiJ_G0030898.
- ATP [cytosol] + H2O [cytosol] + 2 K+ [extracellular] + 3 Na+ [cytosol] -> ADP [cytosol] + H+ [cytosol] + 2 K+ [cytosol] + 3 Na+ [extracellular] + Pi [cytosol]. HMR_5429, encoded by (Atp1a1 [MGP_CAROLIEiJ_G0025432] and Fxyd2 [MGP_CAROLIEiJ_G0032145] and MGP_CAROLIEiJ_G0033016) or (Atp1a3 [MGP_CAROLIEiJ_G0029354] and Fxyd2 [MGP_CAROLIEiJ_G0032145] and MGP_CAROLIEiJ_G0033016) or (Atp1b1 [MGP_CAROLIEiJ_G0014797] and Atp1a3 [MGP_CAROLIEiJ_G0029354] and Fxyd2 [MGP_CAROLIEiJ_G0032145]) or (Atp1b2 [MGP_CAROLIEiJ_G0016575] and Atp1a3 [MGP_CAROLIEiJ_G0029354] and Fxyd2 [MGP_CAROLIEiJ_G0032145]) or (Atp1a3 [MGP_CAROLIEiJ_G0029354] and Fxyd2 [MGP_CAROLIEiJ_G0032145] and Atp1b3 [MGP_CAROLIEiJ_G0032538]) or (LOC110291780 [MGP_CAROLIEiJ_G0014890] and Fxyd2 [MGP_CAROLIEiJ_G0032145] and MGP_CAROLIEiJ_G0033016) or (Atp1b1 [MGP_CAROLIEiJ_G0014797] and LOC110291780 [MGP_CAROLIEiJ_G0014890] and Fxyd2 [MGP_CAROLIEiJ_G0032145]) or (LOC110291780 [MGP_CAROLIEiJ_G0014890] and Atp1b2 [MGP_CAROLIEiJ_G0016575] and Fxyd2 [MGP_CAROLIEiJ_G0032145]) or (LOC110291780 [MGP_CAROLIEiJ_G0014890] and Fxyd2 [MGP_CAROLIEiJ_G0032145] and Atp1b3 [MGP_CAROLIEiJ_G0032538]) or (Atp1b1 [MGP_CAROLIEiJ_G0014797] and Atp1a1 [MGP_CAROLIEiJ_G0025432] and Fxyd2 [MGP_CAROLIEiJ_G0032145]) or (Atp1b2 [MGP_CAROLIEiJ_G0016575] and Atp1a1 [MGP_CAROLIEiJ_G0025432] and Fxyd2 [MGP_CAROLIEiJ_G0032145]) or (Atp1a1 [MGP_CAROLIEiJ_G0025432] and Fxyd2 [MGP_CAROLIEiJ_G0032145] and Atp1b3 [MGP_CAROLIEiJ_G0032538]) or (LOC110296540 [MGP_CAROLIEiJ_G0014892] and Fxyd2 [MGP_CAROLIEiJ_G0032145] and MGP_CAROLIEiJ_G0033016) or (Atp1b1 [MGP_CAROLIEiJ_G0014797] and LOC110296540 [MGP_CAROLIEiJ_G0014892] and Fxyd2 [MGP_CAROLIEiJ_G0032145]) or (LOC110296540 [MGP_CAROLIEiJ_G0014892] and Atp1b2 [MGP_CAROLIEiJ_G0016575] and Fxyd2 [MGP_CAROLIEiJ_G0032145]) or (LOC110296540 [MGP_CAROLIEiJ_G0014892] and Fxyd2 [MGP_CAROLIEiJ_G0032145] and Atp1b3 [MGP_CAROLIEiJ_G0032538]).
- H+ [cytosol] + Na+ [extracellular] -> H+ [extracellular] + Na+ [cytosol]. HMR_5430, encoded by Slc9a4 [MGP_CAROLIEiJ_G0014083] or Slc9a2 [MGP_CAROLIEiJ_G0014084] or Slc9a3 [MGP_CAROLIEiJ_G0018716] or Slc9a1 [MGP_CAROLIEiJ_G0026588] or Slc9a5 [MGP_CAROLIEiJ_G0031478].
- K+ [cytosol] -> K+ [extracellular]. HMR_5433, encoded by (Kcnj8 [MGP_CAROLIEiJ_G0029035] and Abcc8 [MGP_CAROLIEiJ_G0029757]) or (Kcnj8 [MGP_CAROLIEiJ_G0029035] and Abcc9 [MGP_CAROLIEiJ_G0029036]) or (Kcnj11 [MGP_CAROLIEiJ_G0029756] and Abcc8 [MGP_CAROLIEiJ_G0029757]) or (Abcc9 [MGP_CAROLIEiJ_G0029036] and Kcnj11 [MGP_CAROLIEiJ_G0029756]).
- 2 Na+ [extracellular] + taurolithocholate [extracellular] -> 2 Na+ [cytosol] + taurolithocholate [cytosol]. HMR_5435, encoded by Slc10a1 [MGP_CAROLIEiJ_G0017904] or Slc10a2 [MGP_CAROLIEiJ_G0030804]. PMID 11076396, 11819755, 17404808, 6384004.
- taurolithocholate [cytosol] <-> taurolithocholate [peroxisome]. Transprot of Taurolithocholate, Peroxisomal, no gene assigned.
- glycolithocholate [extracellular] + 2 Na+ [extracellular] -> glycolithocholate [cytosol] + 2 Na+ [cytosol]. HMR_5436, encoded by Slc10a1 [MGP_CAROLIEiJ_G0017904] or Slc10a2 [MGP_CAROLIEiJ_G0030804]. PMID 11076396, 11819755, 17404808, 6384004.
- 2 Na+ [extracellular] + tauroursodeoxycholate [extracellular] -> 2 Na+ [cytosol] + tauroursodeoxycholate [cytosol]. HMR_5437, encoded by Slc10a1 [MGP_CAROLIEiJ_G0017904] or Slc10a2 [MGP_CAROLIEiJ_G0030804]. PMID 11076396, 11819755, 17404808, 6384004.
- glycoursodeoxycholate [extracellular] + 2 Na+ [extracellular] -> glycoursodeoxycholate [cytosol] + 2 Na+ [cytosol]. HMR_5438, encoded by Slc10a1 [MGP_CAROLIEiJ_G0017904] or Slc10a2 [MGP_CAROLIEiJ_G0030804]. PMID 11076396, 11819755, 17404808, 6384004.
- bilirubin [extracellular] -> bilirubin [cytosol]. HMR_5440, no gene assigned. PMID 12883891, 12856180, 11023036, 1554704, 18021224, 4553030, 793184, 8725559, 8781017, 12739169.
- ATP [cytosol] + glutathionyl-leukotriene C4 [cytosol] + H2O [cytosol] -> ADP [cytosol] + glutathionyl-leukotriene C4 [extracellular] + H+ [cytosol] + Pi [cytosol]. HMR_5443, encoded by Abcc5 [MGP_CAROLIEiJ_G0020575].
- ATP [cytosol] + H2O [cytosol] + S-glutathionyl-2-4-dinitrobenzene [cytosol] -> ADP [cytosol] + H+ [cytosol] + Pi [cytosol] + S-glutathionyl-2-4-dinitrobenzene [extracellular]. HMR_5444, encoded by Abcc5 [MGP_CAROLIEiJ_G0020575].
- ATP [cytosol] + H2O [cytosol] + S-glutathionyl-ethacrynic acid [cytosol] -> ADP [cytosol] + H+ [cytosol] + Pi [cytosol] + S-glutathionyl-ethacrynic acid [extracellular]. HMR_5445, encoded by Abcc5 [MGP_CAROLIEiJ_G0020575].
- citrate [extracellular] + H+ [extracellular] -> citrate [cytosol] + H+ [cytosol]. HMR_5993, no gene assigned.
- citrate [extracellular] + Na+ [extracellular] -> citrate [cytosol] + Na+ [cytosol]. HMR_5994, encoded by MGP_CAROLIEiJ_G0016668 or Slc13a2 [MGP_CAROLIEiJ_G0016805].
- citrate [extracellular] + 2 Na+ [extracellular] -> citrate [cytosol] + 2 Na+ [cytosol]. HMR_5995, encoded by Slc13a2 [MGP_CAROLIEiJ_G0016805].
- citrate [extracellular] + 3 Na+ [extracellular] -> citrate [cytosol] + 3 Na+ [cytosol]. HMR_5996, encoded by Slc13a3 [MGP_CAROLIEiJ_G0024688] or Slc7a6 [MGP_CAROLIEiJ_G0031514]. PMID 12739168, 12915942.
- citrate [extracellular] + 4 Na+ [extracellular] -> citrate [cytosol] + 4 Na+ [cytosol]. HMR_5997, encoded by MGP_CAROLIEiJ_G0016668. PMID 12915942.
- Na+ [extracellular] + Pi [extracellular] -> Na+ [cytosol] + Pi [cytosol]. HMR_6057, encoded by MGP_CAROLIEiJ_G0018343. PMID 12811560.
- prostaglandin F2alpha [extracellular] -> prostaglandin F2alpha [cytosol]. HMR_6247, encoded by LOC110283911 [MGP_CAROLIEiJ_G0021049] or Slc22a2 [MGP_CAROLIEiJ_G0021050] or Slc22a3 [MGP_CAROLIEiJ_G0021051] or Slco2a1 [MGP_CAROLIEiJ_G0032584]. PMID 12883891, 12856180, 11023036, 1554704, 18021224, 4553030, 793184, 8725559, 8781017, 12739169.
- estrone 3-sulfate [extracellular] -> estrone 3-sulfate [cytosol]. HMR_6248, encoded by Slco2b1 [MGP_CAROLIEiJ_G0030032]. PMID 12883891, 12856180, 11023036, 1554704, 18021224, 4553030, 793184, 8725559, 8781017, 12739169.
- dehydroepiandrosterone sulfate [extracellular] -> dehydroepiandrosterone sulfate [cytosol]. HMR_6249, encoded by Slco2b1 [MGP_CAROLIEiJ_G0030032]. PMID 12883891, 12856180, 11023036, 1554704, 18021224, 4553030, 793184, 8725559, 8781017, 12739169.
- prostaglandin D2 [extracellular] -> prostaglandin D2 [cytosol]. HMR_6266, encoded by Slco2a1 [MGP_CAROLIEiJ_G0032584]. PMID 12883891, 12856180, 11023036, 1554704, 18021224, 4553030, 793184, 8725559, 8781017, 12739169.
- ATP [cytosol] + H2O [cytosol] + lipoic acid [extracellular] + 2 Na+ [extracellular] -> ADP [cytosol] + H+ [cytosol] + lipoic acid [cytosol] + 2 Na+ [cytosol] + Pi [cytosol]. HMR_6406, encoded by Slc5a6 [MGP_CAROLIEiJ_G0027073]. PMID 16415531.
- alpha-tocotrienol [cytosol] <-> alpha-tocotrienol [extracellular]. HMR_6424, no gene assigned.
- gamma-tocotrienol [extracellular] -> gamma-tocotrienol [cytosol]. HMR_6439, no gene assigned.
- gamma-tocotrienol [cytosol] <-> gamma-tocotrienol [endoplasmic reticulum]. HMR_6440, no gene assigned.
- gamma-tocopherol [cytosol] <-> gamma-tocopherol [extracellular]. HMR_6462, no gene assigned.
- alpha-tocopherol [cytosol] <-> alpha-tocopherol [extracellular]. HMR_6474, encoded by Npc1l1 [MGP_CAROLIEiJ_G0016068] and Scarb1 [MGP_CAROLIEiJ_G0027764].
- FAD [cytosol] <-> FAD [extracellular]. HMR_6512, encoded by Sgpp2 [MGP_CAROLIEiJ_G0014309] or Plpp2 [MGP_CAROLIEiJ_G0015526] or Sgpp1 [MGP_CAROLIEiJ_G0017857] or Plpp1 [MGP_CAROLIEiJ_G0018895] or Mtrex [MGP_CAROLIEiJ_G0018896] or Mtmr6 [MGP_CAROLIEiJ_G0019374] or Phpt1 [MGP_CAROLIEiJ_G0023284] or Plpp3 [MGP_CAROLIEiJ_G0026228] or Trnt1 [MGP_CAROLIEiJ_G0028698] or Mtmr2 [MGP_CAROLIEiJ_G0031776] or Mtmr1 [MGP_CAROLIEiJ_G0033130]. PMID 14977409, 17466261.
- hydrogen-cyanide [cytosol] <-> hydrogen-cyanide [extracellular]. HMR_6516, no gene assigned.
- retinol [extracellular] -> retinol [cytosol]. HMR_6628, encoded by (Rbp4 [MGP_CAROLIEiJ_G0022922] and MGP_CAROLIEiJ_G0032287 and MGP_CAROLIEiJ_G0032547) or (Rbp4 [MGP_CAROLIEiJ_G0022922] and MGP_CAROLIEiJ_G0032287 and MGP_CAROLIEiJ_G0032548).
- retinol [cytosol] <-> retinol [endoplasmic reticulum]. HMR 6629, no gene assigned.
- benzo[a]pyrene [extracellular] -> benzo[a]pyrene [cytosol]. HMR_7109, no gene assigned.
- naphthalene [extracellular] -> naphthalene [cytosol]. HMR_7111, no gene assigned.
- aflatoxin B1 [extracellular] -> aflatoxin B1 [cytosol]. HMR_7113, no gene assigned.
- trichloroethene [extracellular] -> trichloroethene [cytosol]. HMR_7115, no gene assigned.
- bromobenzene [extracellular] -> bromobenzene [cytosol]. HMR_7117, no gene assigned.
- 7,12-dimethylbenz[a]anthracene [extracellular] -> 7,12-dimethylbenz[a]anthracene [cytosol]. HMR_7119, no gene assigned.
- 4-(n-nitrosomethylamino)-1-(3-pyridyl)-1-butanone [extracellular] -> 4-(n-nitrosomethylamino)-1-(3-pyridyl)-1-butanone [cytosol]. HMR_7121, no gene assigned.
- 1-nitronaphthalene [extracellular] -> 1-nitronaphthalene [cytosol]. HMR_7123, no gene assigned.
- 1,1-dichloroethylene [extracellular] -> 1,1-dichloroethylene [cytosol]. HMR_7125, no gene assigned.
- 1,2-dibromoethane [extracellular] -> 1,2-dibromoethane [cytosol]. HMR_7127, no gene assigned.
- heparan sulfate proteoglycan [Golgi apparatus] -> heparan sulfate proteoglycan [extracellular]. HMR_7223, no gene assigned.
- heparan sulfate proteoglycan [extracellular] -> heparan sulfate proteoglycan [lysosome]. HMR_7224, no gene assigned.
- xylitol [cytosol] <-> xylitol [extracellular]. HMR_7253, no gene assigned.
- keratan sulfate I [Golgi apparatus] -> keratan sulfate I [extracellular]. HMR_7372, no gene assigned.
- keratan sulfate I [extracellular] -> keratan sulfate I [lysosome]. HMR_7374, no gene assigned.
- keratan sulfate II (core 2-linked) [Golgi apparatus] -> keratan sulfate II (core 2-linked) [extracellular]. HMR_7453, no gene assigned.
- keratan sulfate II (core 2-linked) [extracellular] -> keratan sulfate II (core 2-linked) [lysosome]. HMR_7454, no gene assigned.
- keratan sulfate II (core 4-linked) [Golgi apparatus] -> keratan sulfate II (core 4-linked) [extracellular]. HMR_7482, no gene assigned.
- keratan sulfate II (core 4-linked) [extracellular] -> keratan sulfate II (core 4-linked) [lysosome]. HMR_7483, no gene assigned.
- chondroitin sulfate A (GalNAc4S-GlcA) proteoglycan [Golgi apparatus] -> chondroitin sulfate A (GalNAc4S-GlcA) proteoglycan [extracellular]. HMR_7499, encoded by Slc29a2 [MGP_CAROLIEiJ_G0022528].
- chondroitin sulfate A (GalNAc4S-GlcA) proteoglycan [extracellular] -> chondroitin sulfate A (GalNAc4S-GlcA) proteoglycan [lysosome]. HMR_7500, no gene assigned.
- chondroitin sulfate B - dermatan sulfate (IdoA2S-GalNAc4S) proteoglycan [Golgi apparatus] -> chondroitin sulfate B - dermatan sulfate (IdoA2S-GalNAc4S) proteoglycan [extracellular]. HMR_7511, no gene assigned.
- chondroitin sulfate B - dermatan sulfate (IdoA2S-GalNAc4S) proteoglycan [extracellular] -> chondroitin sulfate B - dermatan sulfate (IdoA2S-GalNAc4S) proteoglycan [lysosome]. HMR_7512, no gene assigned.
- chondroitin sulfate C (GalNAc6S-GlcA) proteoglycan [Golgi apparatus] -> chondroitin sulfate C (GalNAc6S-GlcA) proteoglycan [extracellular]. HMR_7523, no gene assigned.
- chondroitin sulfate C (GalNAc6S-GlcA) proteoglycan [extracellular] -> chondroitin sulfate C (GalNAc6S-GlcA) proteoglycan [lysosome]. HMR_7524, no gene assigned.
- chondroitin sulfate D (GlcNAc6S-GlcA2S) proteoglycan [Golgi apparatus] -> chondroitin sulfate D (GlcNAc6S-GlcA2S) proteoglycan [extracellular]. HMR_7539, no gene assigned.
- chondroitin sulfate D (GlcNAc6S-GlcA2S) proteoglycan [extracellular] -> chondroitin sulfate D (GlcNAc6S-GlcA2S) proteoglycan [lysosome]. HMR_7540, no gene assigned.
- chondroitin sulfate E (GalNAc4,6diS-GlcA) proteoglycan [Golgi apparatus] -> chondroitin sulfate E (GalNAc4,6diS-GlcA) proteoglycan [extracellular]. HMR_7555, no gene assigned.
- chondroitin sulfate E (GalNAc4,6diS-GlcA) proteoglycan [extracellular] -> chondroitin sulfate E (GalNAc4,6diS-GlcA) proteoglycan [lysosome]. HMR_7556, no gene assigned.
- PA6 [Golgi apparatus] -> PA6 [extracellular]. HMR_7579, no gene assigned.
- PA6 [extracellular] -> PA6 [lysosome]. HMR_7581, no gene assigned.
- n2m2nmasn [Golgi apparatus] <-> n2m2nmasn [extracellular]. HMR_7583, no gene assigned.
- n2m2nmasn [extracellular] -> n2m2nmasn [lysosome]. HMR_7584, no gene assigned.
- 2-acetyl-1-alkyl-sn-glycero-3-phosphocholine [cytosol] <-> 2-acetyl-1-alkyl-sn-glycero-3-phosphocholine [extracellular]. HMR_7608, no gene assigned.
- 1-organyl-2-lyso-sn-glycero-3-phosphocholine [cytosol] <-> 1-organyl-2-lyso-sn-glycero-3-phosphocholine [extracellular]. HMR_7609, no gene assigned.
- 3 5-hydroxy-L-tryptophan [cytosol] + 2 ATP [cytosol] + 2 H2O [cytosol] -> 3 5-hydroxy-L-tryptophan [extracellular] + 2 ADP [cytosol] + 2 H+ [cytosol] + 2 Pi [cytosol]. HMR_7634, encoded by Slc18a2 [MGP_CAROLIEiJ_G0023113] or Slc18a1 [MGP_CAROLIEiJ_G0031106].
- 3 adrenaline [cytosol] + 2 ATP [cytosol] + 2 H2O [cytosol] -> 2 ADP [cytosol] + 3 adrenaline [extracellular] + 2 H+ [cytosol] + 2 Pi [cytosol]. HMR_7635, encoded by Slc18a2 [MGP_CAROLIEiJ_G0023113] or Slc18a1 [MGP_CAROLIEiJ_G0031106].
- adrenaline [cytosol] <-> adrenaline [extracellular]. HMR_9192, encoded by LOC110283911 [MGP_CAROLIEiJ_G0021049] or Slc22a2 [MGP_CAROLIEiJ_G0021050] or MGP_CAROLIEiJ_G0027965.
- apoC-lys [cytosol] <-> apoC-lys [extracellular]. HMR_7660, no gene assigned.
- 1-methylnicotinamide [cytosol] + ATP [cytosol] + H2O [cytosol] -> 1-methylnicotinamide [extracellular] + ADP [cytosol] + H+ [cytosol] + Pi [cytosol]. HMR_7679, no gene assigned.
- 1-methylnicotinamide [cytosol] <-> 1-methylnicotinamide [extracellular]. HMR_9618, encoded by LOC110283911 [MGP_CAROLIEiJ_G0021049] or Slc22a2 [MGP_CAROLIEiJ_G0021050].
- cys-gly [extracellular] + 2 H+ [extracellular] -> cys-gly [cytosol] + 2 H+ [cytosol]. HMR_7680, encoded by Slc15a1 [MGP_CAROLIEiJ_G0019606] or Slc15a2 [MGP_CAROLIEiJ_G0020719].
- PNP [cytosol] <-> PNP [extracellular]. HMR_7690, no gene assigned.
- ATP [cytosol] + cAMP [cytosol] + H2O [cytosol] -> ADP [cytosol] + cAMP [extracellular] + H+ [cytosol] + Pi [cytosol]. HMR_7691, encoded by Abcc4 [MGP_CAROLIEiJ_G0019594] or Abcc5 [MGP_CAROLIEiJ_G0020575].
- ATP [cytosol] + cGMP [cytosol] + H2O [cytosol] -> ADP [cytosol] + cGMP [extracellular] + H+ [cytosol] + Pi [cytosol]. HMR_7692, encoded by Abcc4 [MGP_CAROLIEiJ_G0019594] or Abcc5 [MGP_CAROLIEiJ_G0020575].
- heme [cytosol] <-> heme [extracellular]. HMR_7735, encoded by Slc46a1 [MGP_CAROLIEiJ_G0016806]. PMID 17129779.
- NAD+ [cytosol] -> NAD+ [extracellular]. HMR_7774, no gene assigned.
- ADP [cytosol] -> ADP [extracellular]. HMR_7781, no gene assigned.
- CTP [cytosol] -> CTP [extracellular]. HMR_7787, no gene assigned.
- CO [cytosol] <-> CO [extracellular]. HMR_7798, no gene assigned.
- ethanolamine [cytosol] <-> ethanolamine [extracellular]. HMR_7896, no gene assigned.
- ITP [cytosol] <-> ITP [extracellular]. HMR 7898, no gene assigned.
- dITP [cytosol] <-> dITP [extracellular]. HMR 7900, no gene assigned.
- hemoglobin [cytosol] <-> hemoglobin [extracellular]. HMR_7901, no gene assigned. PMID 12883891, 12856180, 11023036, 1554704, 18021224, 4553030, 793184, 8725559, 8781017, 12739169.
- Na+ [extracellular] + selenate [extracellular] -> Na+ [cytosol] + selenate [cytosol]. HMR_7904, encoded by Slc13a1 [MGP_CAROLIEiJ_G0028140].
- ADP-ribose [cytosol] <-> ADP-ribose [extracellular]. HMR_7905, encoded by Cd38 [MGP_CAROLIEiJ_G0027196].
- dihydroneopterin [cytosol] <-> dihydroneopterin [extracellular]. HMR 7906, no gene assigned.
- estrone 3-sulfate [extracellular] + 2 Na+ [extracellular] -> estrone 3-sulfate [cytosol] + 2 Na+ [cytosol]. HMR_7946, encoded by Slc10a1 [MGP_CAROLIEiJ_G0017904] or Slc10a2 [MGP_CAROLIEiJ_G0030804].
- 6beta-hydroxytestosterone [cytosol] <-> 6beta-hydroxytestosterone [extracellular]. HMR_7961, no gene assigned.
- ATP [cytosol] + estrone-glucuronide [cytosol] + H2O [cytosol] -> ADP [cytosol] + estrone-glucuronide [extracellular] + H+ [cytosol] + Pi [cytosol]. HMR_7964, encoded by Abcc3 [MGP_CAROLIEiJ_G0016979].
- androsterone-glucuronide [cytosol] + ATP [cytosol] + H2O [cytosol] -> ADP [cytosol] + androsterone-glucuronide [extracellular] + H+ [cytosol] + Pi [cytosol]. HMR_7967, encoded by Abcc1 [MGP_CAROLIEiJ_G0020480].
- 5alpha-dihydrotestosterone-sulfate [cytosol] <-> 5alpha-dihydrotestosterone-sulfate [extracellular]. HMR_7975, no gene assigned.
- testosterone sulfate [cytosol] <-> testosterone sulfate [extracellular]. HMR_7979, no gene assigned.
- ATP [cytosol] + etiocholan-3alpha-ol-17-one 3-glucuronide [cytosol] + H2O [cytosol] -> ADP [cytosol] + etiocholan-3alpha-ol-17-one 3-glucuronide [extracellular] + H+ [cytosol] + Pi [cytosol]. HMR_7982, encoded by Abcc1 [MGP_CAROLIEiJ_G0020480].
- 16-glucuronide-estriol [cytosol] + ATP [cytosol] + H2O [cytosol] -> 16-glucuronide-estriol [extracellular] + ADP [cytosol] + H+ [cytosol] + Pi [cytosol]. HMR_7986, encoded by Abcc1 [MGP_CAROLIEiJ_G0020480].
- 5alpha-dihydrotestosterone-glucuronide [cytosol] + ATP [cytosol] + H2O [cytosol] -> 5alpha-dihydrotestosterone-glucuronide [extracellular] + ADP [cytosol] + H+ [cytosol] + Pi [cytosol]. HMR_7990, encoded by Abcc1 [MGP_CAROLIEiJ_G0020480].
- vitamin D2 [cytosol] <-> vitamin D2 [extracellular]. HMR_7994, no gene assigned.
- 25-hydroxyvitamin D2 [cytosol] <-> 25-hydroxyvitamin D2 [extracellular]. HMR_7997, no gene assigned.
- calcidiol [cytosol] <-> calcidiol [extracellular]. HMR_8010, no gene assigned.
- [protein]-L-lysine [cytosol] <-> [protein]-L-lysine [extracellular]. HMR 8023, no gene assigned.
- [protein]-L-lysine [extracellular] <-> [protein]-L-lysine [nucleus]. Peptide (Lysine) Nuclear Transport via Diffusion (EC 3.1.4.17), no gene assigned.
- [protein]-L-lysine [cytosol] <-> [protein]-L-lysine [nucleus]. HMR_8024, no gene assigned.
- debrisoquin [cytosol] <-> debrisoquin [extracellular]. HMR_8031, encoded by Slc22a2 [MGP_CAROLIEiJ_G0021050].
- 4-hydroxy-debrisoquine [cytosol] <-> 4-hydroxy-debrisoquine [extracellular]. HMR_8033, no gene assigned.
- 4-nitrocatechol [cytosol] <-> 4-nitrocatechol [extracellular]. HMR_8035, no gene assigned.
- coumarin [cytosol] <-> coumarin [extracellular]. HMR_8039, no gene assigned.
- umbelliferone [cytosol] <-> umbelliferone [extracellular]. HMR_8041, no gene assigned.
- antipyrine [cytosol] <-> antipyrine [extracellular]. HMR_8042, no gene assigned.
- edaravone [cytosol] <-> edaravone [extracellular]. HMR_8044, no gene assigned.
- omeprazole [cytosol] <-> omeprazole [extracellular]. HMR_8045, no gene assigned.
- 5-hydroxy-omeprazole [cytosol] <-> 5-hydroxy-omeprazole [extracellular]. HMR_8047, no gene assigned.
- paclitaxel [cytosol] <-> paclitaxel [extracellular]. HMR_8048, no gene assigned.
- 6-hydroxypaclitaxel [cytosol] <-> 6-hydroxypaclitaxel [extracellular]. HMR_8050, no gene assigned.
- tolbutamide [cytosol] <-> tolbutamide [extracellular]. HMR_8051, no gene assigned.
- 4-hydroxy-tolbutamide [cytosol] <-> 4-hydroxy-tolbutamide [extracellular]. HMR_8053, no gene assigned.
- nifedipine [cytosol] <-> nifedipine [extracellular]. HMR_8054, no gene assigned.
- hydroxy-nifedipine [cytosol] <-> hydroxy-nifedipine [extracellular]. HMR 8056, no gene assigned.
- ebastine [cytosol] <-> ebastine [extracellular]. HMR_8057, no gene assigned.
- hydroxylated-ebastine [cytosol] <-> hydroxylated-ebastine [extracellular]. HMR_8061, no gene assigned.
- deoxyribose [cytosol] <-> deoxyribose [extracellular]. HMR_8073, no gene assigned.
- 2-methylcitrate [cytosol] <-> 2-methylcitrate [extracellular]. HMR_8079, no gene assigned.
- 3,4-dihydroxyphenylethyleneglycol [cytosol] <-> 3,4-dihydroxyphenylethyleneglycol [extracellular]. HMR_8080, no gene assigned.
- norepinephrine sulfate [cytosol] -> norepinephrine sulfate [extracellular]. HMR_8095, no gene assigned.
- 4-nitrophenyl-sulfate [cytosol] <-> 4-nitrophenyl-sulfate [extracellular]. HMR_8101, no gene assigned.
- 4-pyridoxate [cytosol] + ATP [cytosol] + H2O [cytosol] -> 4-pyridoxate [extracellular] + ADP [cytosol] + H+ [cytosol] + Pi [cytosol]. HMR_8103, no gene assigned.
- 5-alpha-dihydrotestosterone [cytosol] <-> 5-alpha-dihydrotestosterone [extracellular]. HMR_8104, no gene assigned.
- gal-glcnac-gal-globoside [cytosol] <-> gal-glcnac-gal-globoside [extracellular]. HMR_8154, no gene assigned.
- sialyl(1,3)-sialyl(2,6)-galactosylgloboside [cytosol] <-> sialyl(1,3)-sialyl(2,6)-galactosylgloboside [extracellular]. HMR_8158, no gene assigned.
- sialyl(2,3)-sialyl(2,6)-galactosylgloboside [cytosol] <-> sialyl(2,3)-sialyl(2,6)-galactosylgloboside [extracellular]. HMR_8161, no gene assigned.
- disialylgalactosylgloboside [cytosol] <-> disialylgalactosylgloboside [extracellular]. HMR_8164, no gene assigned.
- digalactosylceramidesulfate [cytosol] <-> digalactosylceramidesulfate [extracellular]. HMR_8214, no gene assigned.
- fucosyl-galactosylgloboside [cytosol] <-> fucosyl-galactosylgloboside [extracellular]. HMR_8223, no gene assigned.
- acetyl-CoA [cytosol] <-> acetyl-CoA [Golgi apparatus]. HMR_8225, encoded by Slc33a1 [MGP_CAROLIEiJ_G0025037].
- 9-O-acetylated-GD3 [cytosol] <-> 9-O-acetylated-GD3 [extracellular]. HMR_8229, no gene assigned.
- 9-O-acetylated-GT3 [cytosol] <-> 9-O-acetylated-GT3 [extracellular]. HMR_8231, no gene assigned.
- sphinganine-1-phosphate [cytosol] <-> sphinganine-1-phosphate [extracellular]. HMR_8240, no gene assigned.
- sphingosylphosphorylcholine [cytosol] <-> sphingosylphosphorylcholine [extracellular]. HMR_8247, no gene assigned.
- galgalgalthcrm heparan sulfate [cytosol] <-> galgalgalthcrm heparan sulfate [extracellular]. HMR_8253, no gene assigned.
- fucacgalfucgalacglcgalgluside heparan sulfate [cytosol] <-> fucacgalfucgalacglcgalgluside heparan sulfate [extracellular]. HMR_8266, no gene assigned.
- fucgalfucgalacglcgalgluside heparan sulfate [cytosol] <-> fucgalfucgalacglcgalgluside heparan sulfate [extracellular]. HMR_8270, no gene assigned.
- glycolipid [cytosol] <-> glycolipid [extracellular]. HMR_8273, no gene assigned.
- galfuc12gal14acglcgalgluside heparan sulfate [cytosol] <-> galfuc12gal14acglcgalgluside heparan sulfate [extracellular]. HMR_8283, no gene assigned.
- type III A glycolipid [cytosol] <-> type III A glycolipid [extracellular]. HMR_8290, no gene assigned.
- type IIIAb [cytosol] <-> type IIIAb [extracellular]. HMR_8297, no gene assigned.
- galfucgalacglcgal14acglcgalgluside heparan sulfate [cytosol] <-> galfucgalacglcgal14acglcgalgluside heparan sulfate [extracellular]. HMR_8300, no gene assigned.
- galgalfucfucgalacglcgalacglcgal14acglcgalgluside heparan sulfate [cytosol] <-> galgalfucfucgalacglcgalacglcgal14acglcgalgluside heparan sulfate [extracellular]. HMR_8304, no gene assigned.
- fucfucfucgalacglc13galacglcgal14acglcgalgluside heparan sulfate [cytosol] <-> fucfucfucgalacglc13galacglcgal14acglcgalgluside heparan sulfate [extracellular]. HMR_8311, no gene assigned.
- fucfuc132galacglcgal14acglcgalgluside heparan sulfate [cytosol] <-> fucfuc132galacglcgal14acglcgalgluside heparan sulfate [extracellular]. HMR_8313, no gene assigned.
- fucfucfucgalacglcgal14acglcgalgluside heparan sulfate [cytosol] <-> fucfucfucgalacglcgal14acglcgalgluside heparan sulfate [extracellular]. HMR_8315, no gene assigned.
- IV3Neu5Ac,III4Fuc-Lc4Cer [cytosol] <-> IV3Neu5Ac,III4Fuc-Lc4Cer [extracellular]. HMR_8321, no gene assigned.
- lacto-N-fucopentaosyl-III-ceramide [cytosol] <-> lacto-N-fucopentaosyl-III-ceramide [extracellular]. HMR_8324, no gene assigned.
- 3,8-LD1 [cytosol] <-> 3,8-LD1 [extracellular]. HMR_8329, no gene assigned.
- III3Fuc-nLc6Cer [cytosol] <-> III3Fuc-nLc6Cer [extracellular]. HMR_8336, no gene assigned.
- VI3NeuAc-nLc6Cer [cytosol] <-> VI3NeuAc-nLc6Cer [extracellular]. HMR_8339, no gene assigned.
- L-arabinose [cytosol] <-> L-arabinose [extracellular]. HMR_8340, no gene assigned.
- L-arabitol [cytosol] -> L-arabitol [extracellular]. HMR_8343, no gene assigned.
- chitin-component [cytosol] <-> chitin-component [extracellular]. HMR 8374, no gene assigned.
- H2O2 [cytosol] <-> H2O2 [extracellular]. HMR_8408, no gene assigned.
- 2,6-dimethylheptanoyl-carnitine [cytosol] <-> 2,6-dimethylheptanoyl-carnitine [extracellular]. HMR_8420, no gene assigned.
- 1-alkyl-2-lysoglycerol-3-phosphocholine [cytosol] <-> 1-alkyl-2-lysoglycerol-3-phosphocholine [extracellular]. HMR_8520, no gene assigned.
- tyramine-O-sulfate [cytosol] -> tyramine-O-sulfate [extracellular]. HMR_8536, no gene assigned.
- maltodecaose [cytosol] <-> maltodecaose [extracellular]. HMR 8567, no gene assigned.
- androsterone [cytosol] <-> androsterone [extracellular]. HMR_8593, no gene assigned.
- limonene [cytosol] <-> limonene [extracellular]. HMR_8595, no gene assigned.
- (-)-trans-carveol [cytosol] <-> (-)-trans-carveol [extracellular]. HMR_8597, no gene assigned.
- perillyl alcohol [cytosol] <-> perillyl alcohol [extracellular]. HMR_8599, no gene assigned.
- (+)-alpha-pinene [cytosol] <-> (+)-alpha-pinene [extracellular]. HMR_8600, no gene assigned.
- alpha-pinene-oxide [cytosol] <-> alpha-pinene-oxide [extracellular]. HMR_8602, no gene assigned.
- aquacob(III)alamin [extracellular] -> aquacob(III)alamin [cytosol]. HMR_8612, no gene assigned.
- ATP [cytosol] + bilirubin-monoglucuronoside [cytosol] + H2O [cytosol] -> ADP [cytosol] + bilirubin-monoglucuronoside [extracellular] + H+ [cytosol] + Pi [cytosol]. HMR_8633, encoded by Abcc1 [MGP_CAROLIEiJ_G0020480].
- cytosine [cytosol] <-> cytosine [extracellular]. HMR_8636, encoded by Slc29a2 [MGP_CAROLIEiJ_G0022528].
- cortisol [cytosol] <-> cortisol [extracellular]. HMR_8678, no gene assigned.
- corticosterone [cytosol] <-> corticosterone [extracellular]. HMR_8679, no gene assigned.
- 3-mercaptolactate-cysteine-disulfide [cytosol] -> 3-mercaptolactate-cysteine-disulfide [extracellular]. HMR_8686, no gene assigned.
- beta-carotene [cytosol] <-> beta-carotene [extracellular]. HMR_8696, no gene assigned.
- dopamine-3-O-sulfate [cytosol] -> dopamine-3-O-sulfate [extracellular]. HMR_8723, no gene assigned.
- 3 Na+ [extracellular] + selenate [extracellular] -> 3 Na+ [cytosol] + selenate [cytosol]. HMR_8732, encoded by Slc13a1 [MGP_CAROLIEiJ_G0028140].
- D-tagatose [extracellular] -> D-tagatose [cytosol]. HMR_8760, no gene assigned.
- phenylacetylglutamine [cytosol] <-> phenylacetylglutamine [extracellular]. HMR_8797, no gene assigned.
- dehydroascorbic acid [cytosol] <-> dehydroascorbic acid [extracellular]. HMR_8846, encoded by Slc2a4 [MGP_CAROLIEiJ_G0016607] or Slc2a1 [MGP_CAROLIEiJ_G0026388].
- 3,5,3-triiodothyronine-4-sulfate [cytosol] -> 3,5,3-triiodothyronine-4-sulfate [extracellular]. HMR_8849, no gene assigned.
- ATP [cytosol] + H2O [cytosol] + testosterone glucuronide [cytosol] -> ADP [cytosol] + H+ [cytosol] + Pi [cytosol] + testosterone glucuronide [extracellular]. HMR_8850, encoded by Abcc1 [MGP_CAROLIEiJ_G0020480].
- testosterone [cytosol] <-> testosterone [extracellular]. HMR_8852, no gene assigned.
- 3 Na+ [extracellular] + thiosulfate [extracellular] -> 3 Na+ [cytosol] + thiosulfate [cytosol]. HMR_8853, encoded by Slc13a1 [MGP_CAROLIEiJ_G0028140].
- thromboxane A2 [cytosol] <-> thromboxane A2 [extracellular]. HMR_8854, no gene assigned.
- 12-hydroxydodecanoic acid [cytosol] <-> 12-hydroxydodecanoic acid [extracellular]. HMR_8863, no gene assigned.
- 14-hydroxytetradecanoic acid [cytosol] <-> 14-hydroxytetradecanoic acid [extracellular]. HMR_8864, no gene assigned.
- 16-hydroxyhexadecanoic acid [cytosol] <-> 16-hydroxyhexadecanoic acid [extracellular]. HMR_8865, no gene assigned.
- 19-hydroxytestosterone [cytosol] <-> 19-hydroxytestosterone [extracellular]. HMR_8866, no gene assigned.
- aflatoxin B1-exo-8,9-epoxide [cytosol] <-> aflatoxin B1-exo-8,9-epoxide [extracellular]. HMR_8869, no gene assigned.
- estradiol-17beta [cytosol] <-> estradiol-17beta [extracellular]. HMR_8870, no gene assigned.
- IV3NeuAc,III3Fuc-nLc4Cer [cytosol] <-> IV3NeuAc,III3Fuc-nLc4Cer [extracellular]. HMR_8873, no gene assigned.
- globoside [cytosol] <-> globoside [extracellular]. HMR_8878, no gene assigned.
- GD1beta [cytosol] <-> GD1beta [extracellular]. HMR_8881, no gene assigned.
- GD1c [cytosol] <-> GD1c [extracellular]. HMR_8883, no gene assigned.
- betaine [extracellular] + 2 Na+ [extracellular] -> betaine [cytosol] + 2 Na+ [cytosol]. HMR_8889, encoded by MGP_CAROLIEiJ_G0028815.
- ATP [cytosol] + H2O [cytosol] + K+ [extracellular] -> ADP [cytosol] + H+ [cytosol] + K+ [cytosol] + Pi [cytosol]. HMR_8892 (EC 3.6.3.10), encoded by (Atp4a [MGP_CAROLIEiJ_G0029540] and MGP_CAROLIEiJ_G0030840) or (Atp12a [MGP_CAROLIEiJ_G0019336] and MGP_CAROLIEiJ_G0030840).
- glycerate [cytosol] -> glycerate [extracellular]. HMR_8893, no gene assigned.
- GP1calpha [cytosol] <-> GP1calpha [extracellular]. HMR_8896, no gene assigned.
- GP1c [cytosol] <-> GP1c [extracellular]. HMR_8898, no gene assigned.
- GQ1balpha [cytosol] <-> GQ1balpha [extracellular]. HMR_8899, no gene assigned.
- GQ1b [cytosol] <-> GQ1b [extracellular]. HMR_8901, no gene assigned.
- GT1a [cytosol] <-> GT1a [extracellular]. HMR_8903, no gene assigned.
- 4-hydroxy-17beta-estradiol [cytosol] <-> 4-hydroxy-17beta-estradiol [extracellular]. HMR_8905, no gene assigned.
- 4-hydroxyphenylacetate [cytosol] <-> 4-hydroxyphenylacetate [extracellular]. HMR_8907, no gene assigned.